Phospholipid metabolism in Mycobacterium paraffinicum

Class: Lipid metabolism. Proteins placed by automatic annotation (unreviewed entries).

Other members. Genes: BRW65_18950 (A0A1Q4HRL7), BRW65_10235 (A0A1Q4HWX4)
